# Purine metabolism - Actinobacillus suis ATCC 33415
KEGG pathway ass00230
Organism: Actinobacillus suis ATCC 33415 (Prokaryotes > Bacteria > other Gammaproteobacteria > Actinobacillus)
The steps and any description are KEGG's general ones. This genome's genes are matched to them by orthology.
Class: Metabolism > Nucleotide metabolism

De novo purine biosynthesis, PRPP + glutamine => IMP (module M00048, complete in this genome)
Step 1: 5-Phospho-alpha-D-ribose 1-diphosphate + L-Glutamine => 5-Phosphoribosylamine. 5-Phosphoribosylamine + Diphosphate + L-Glutamate <=> L-Glutamine + 5-Phospho-alpha-D-ribose 1-diphosphate + H2O (R01072, EC 2.4.2.14). Catalysed by amidophosphoribosyltransferase: ASU1_02490.
Step 2: 5-Phosphoribosylamine => 5'-Phosphoribosylglycinamide. ATP + 5-Phosphoribosylamine + Glycine <=> ADP + Orthophosphate + 5'-Phosphoribosylglycinamide (R04144, EC 6.3.4.13). Catalysed by phosphoribosylamine---glycine ligase: ASU1_00845.
Step 3: 5'-Phosphoribosylglycinamide => 5'-Phosphoribosyl-N-formylglycinamide. Formate + ATP + 5'-Phosphoribosylglycinamide <=> ADP + Orthophosphate + 5'-Phosphoribosyl-N-formylglycinamide (R06974, EC 6.3.1.21). Catalysed by phosphoribosylglycinamide formyltransferase 2: purT (ASU1_05945).
Step 4: 5'-Phosphoribosyl-N-formylglycinamide => 2-(Formamido)-N1-(5'-phosphoribosyl)acetamidine. ATP + 5'-Phosphoribosyl-N-formylglycinamide + L-Glutamine + H2O <=> ADP + Orthophosphate + 2-(Formamido)-N1-(5'-phosphoribosyl)acetamidine + L-Glutamate (R04463, EC 6.3.5.3). Catalysed by phosphoribosylformylglycinamidine synthase: ASU1_09040.
Step 5: 2-(Formamido)-N1-(5'-phosphoribosyl)acetamidine => Aminoimidazole ribotide. ATP + 2-(Formamido)-N1-(5'-phosphoribosyl)acetamidine <=> ADP + Orthophosphate + Aminoimidazole ribotide (R04208, EC 6.3.3.1). Catalysed by phosphoribosylformylglycinamidine cyclo-ligase: ASU1_05865.
Step 6: Aminoimidazole ribotide => 5-Carboxyamino-1-(5-phospho-D-ribosyl)imidazole. ATP + Aminoimidazole ribotide + HCO3- <=> ADP + Orthophosphate + 5-Carboxyamino-1-(5-phospho-D-ribosyl)imidazole (R07404, EC 6.3.4.18). Catalysed by 5-(carboxyamino)imidazole ribonucleotide synthase: purK (ASU1_03475).
Step 7: 5-Carboxyamino-1-(5-phospho-D-ribosyl)imidazole <=> 1-(5-Phospho-D-ribosyl)-5-amino-4-imidazolecarboxylate (R07405, EC 5.4.99.18). Catalysed by 5-(carboxyamino)imidazole ribonucleotide mutase: purE (ASU1_03485).
Step 8: 1-(5-Phospho-D-ribosyl)-5-amino-4-imidazolecarboxylate <=> 1-(5'-Phosphoribosyl)-5-amino-4-(N-succinocarboxamide)-imidazole. ATP + 1-(5-Phospho-D-ribosyl)-5-amino-4-imidazolecarboxylate + L-Aspartate <=> ADP + Orthophosphate + 1-(5'-Phosphoribosyl)-5-amino-4-(N-succinocarboxamide)-imidazole (R04591, EC 6.3.2.6). Catalysed by phosphoribosylaminoimidazole-succinocarboxamide synthase: ASU1_11215.
Step 9: 1-(5'-Phosphoribosyl)-5-amino-4-(N-succinocarboxamide)-imidazole <=> 1-(5'-Phosphoribosyl)-5-amino-4-imidazolecarboxamide. 1-(5'-Phosphoribosyl)-5-amino-4-(N-succinocarboxamide)-imidazole <=> Fumarate + 1-(5'-Phosphoribosyl)-5-amino-4-imidazolecarboxamide (R04559, EC 4.3.2.2). Catalysed by adenylosuccinate lyase: ASU1_04850.
Step 10: 1-(5'-Phosphoribosyl)-5-amino-4-imidazolecarboxamide => 1-(5'-Phosphoribosyl)-5-formamido-4-imidazolecarboxamide. 10-Formyltetrahydrofolate + 1-(5'-Phosphoribosyl)-5-amino-4-imidazolecarboxamide <=> Tetrahydrofolate + 1-(5'-Phosphoribosyl)-5-formamido-4-imidazolecarboxamide (R04560, EC 2.1.2.3). Catalysed by phosphoribosylaminoimidazolecarboxamide formyltransferase / IMP cyclohydrolase: purH (ASU1_01875).
Step 11: 1-(5'-Phosphoribosyl)-5-formamido-4-imidazolecarboxamide <=> IMP. IMP + H2O <=> 1-(5'-Phosphoribosyl)-5-formamido-4-imidazolecarboxamide (R01127, EC 3.5.4.10). Catalysed by phosphoribosylaminoimidazolecarboxamide formyltransferase / IMP cyclohydrolase: purH.

Guanine ribonucleotide biosynthesis, IMP => GDP,GTP (module M00050, complete in this genome)
Step 1: IMP => Xanthosine 5'-phosphate. IMP + NAD+ + H2O <=> Xanthosine 5'-phosphate + NADH + H+ (R01130, EC 1.1.1.205). Catalysed by IMP dehydrogenase: ASU1_03815.
Step 2: Xanthosine 5'-phosphate => GMP. ATP + Xanthosine 5'-phosphate + Ammonia <=> AMP + Diphosphate + GMP (R01230, EC 6.3.5.2). Catalysed by GMP synthase (glutamine-hydrolysing): guaA (ASU1_03820). Alternatively: ATP + Xanthosine 5'-phosphate + L-Glutamine + H2O <=> AMP + Diphosphate + GMP + L-Glutamate (R01231, EC 6.3.5.2). Catalysed by GMP synthase (glutamine-hydrolysing): guaA.
Step 3: GMP <=> GDP. ATP + GMP <=> ADP + GDP (R00332, EC 2.7.4.8). Catalysed by guanylate kinase: gmk (ASU1_01325).
Step 4: GDP <=> GTP. ATP + GDP <=> ADP + GTP (R00330, EC 2.7.4.6). Catalysed by nucleoside-diphosphate kinase: ASU1_02245.

Adenine ribonucleotide biosynthesis, IMP => ADP,ATP (module M00049, complete in this genome)
Step 1: IMP => N6-(1,2-Dicarboxyethyl)-AMP. GTP + IMP + L-Aspartate <=> GDP + Orthophosphate + N6-(1,2-Dicarboxyethyl)-AMP (R01135, EC 6.3.4.4). Catalysed by adenylosuccinate synthase: ASU1_01440.
Step 2: N6-(1,2-Dicarboxyethyl)-AMP => AMP. N6-(1,2-Dicarboxyethyl)-AMP <=> Fumarate + AMP (R01083, EC 4.3.2.2). Catalysed by adenylosuccinate lyase: ASU1_04850.
Step 3: AMP <=> ADP. ATP + AMP <=> 2 ADP (R00127, EC 2.7.4.3). Catalysed by adenylate kinase: adk (ASU1_00265).
Step 4: ADP <=> ATP. ATP + NDP <=> ADP + Nucleoside triphosphate (R00331, EC 2.7.4.6). Catalysed by nucleoside-diphosphate kinase: ASU1_02245.

Deoxyribonucleotide biosynthesis, ADP/GDP/CDP/UDP => dATP/dGTP/dCTP/dUTP (module M00053, complete in this genome)
Step 1: ADP => dADP. dADP + Thioredoxin disulfide + H2O <=> Thioredoxin + ADP (R02017, EC 1.17.4.1). Catalysed by ribonucleoside-diphosphate reductase alpha chain: nrdA (ASU1_01715), ASU1_06440; ribonucleoside-diphosphate reductase beta chain: nrdB (ASU1_01710), ASU1_06445.
Step 2: dADP <=> dATP. ATP + dADP <=> ADP + dATP (R01137, EC 2.7.4.6). Catalysed by nucleoside-diphosphate kinase: ASU1_02245.
Step 3: New starting compound: GDP => dGDP. dGDP + Thioredoxin disulfide + H2O <=> GDP + Thioredoxin (R02019, EC 1.17.4.1). Catalysed by ribonucleoside-diphosphate reductase alpha chain: nrdA, ASU1_06440; ribonucleoside-diphosphate reductase beta chain: nrdB, ASU1_06445.
Step 4: dGDP <=> dGTP. ATP + dGDP <=> ADP + dGTP (R01857, EC 2.7.4.6). Catalysed by nucleoside-diphosphate kinase: ASU1_02245.
Step 5: New starting compound: CDP => dCDP. dCDP + Thioredoxin disulfide + H2O <=> Thioredoxin + CDP (R02024, EC 1.17.4.1). Catalysed by ribonucleoside-diphosphate reductase alpha chain: nrdA, ASU1_06440; ribonucleoside-diphosphate reductase beta chain: nrdB, ASU1_06445.
Step 6: dCDP => dCTP. ATP + dCDP <=> ADP + dCTP (R02326, EC 2.7.4.6). Catalysed by nucleoside-diphosphate kinase: ASU1_02245.
Step 7: New starting compound: UDP => dUDP. dUDP + Thioredoxin disulfide + H2O <=> Thioredoxin + UDP (R02018, EC 1.17.4.1). Catalysed by ribonucleoside-diphosphate reductase alpha chain: nrdA, ASU1_06440; ribonucleoside-diphosphate reductase beta chain: nrdB, ASU1_06445.
Step 8: dUDP => dUTP. ATP + dUDP <=> ADP + dUTP (R02331, EC 2.7.4.6). Catalysed by nucleoside-diphosphate kinase: ASU1_02245.

Adenine ribonucleotide degradation, AMP => Urate (module M00958, partly present)
Step 1: AMP => IMP. Reaction R00181. No gene is listed for this step.
Step 2: IMP => Inosine. IMP + H2O <=> Inosine + Orthophosphate (R01126, EC 3.1.3.5). Catalysed by 5'/3'-nucleotidase: surE (ASU1_07610); 5'-nucleotidase / UDP-sugar diphosphatase: ushA (ASU1_02850).
Step 3: From the substrate of step 1: AMP => Adenosine. AMP + H2O <=> Adenosine + Orthophosphate (R00183, EC 3.1.3.5). Catalysed by 5'/3'-nucleotidase: surE; 5'-nucleotidase / UDP-sugar diphosphatase: ushA.
Step 4: Adenosine => Inosine. Adenosine + H2O <=> Inosine + Ammonia (R01560, EC 3.5.4.4). Catalysed by adenosine deaminase: ASU1_06435; purine-nucleoside/S-methyl-5'-thioadenosine phosphorylase / adenosine deaminase: ASU1_02535.
Step 5: Inosine <=> Hypoxanthine. Inosine + Orthophosphate <=> Hypoxanthine + alpha-D-Ribose 1-phosphate (R01863, EC 2.4.2.1). Catalysed by purine-nucleoside phosphorylase: deoD (ASU1_01250); purine-nucleoside/S-methyl-5'-thioadenosine phosphorylase / adenosine deaminase: ASU1_02535.
Step 6: Hypoxanthine => Xanthine. Reaction R01768 or R01769. No gene is listed for this step.
Step 7: Xanthine => Urate. Reaction R02103 or R02107. No gene is listed for this step.

Guanine ribonucleotide degradation, GMP => Urate (module M00959, partly present)
Step 1: GMP => Guanosine. GMP + H2O <=> Guanosine + Orthophosphate (R01227, EC 3.1.3.5). Catalysed by 5'/3'-nucleotidase: surE; 5'-nucleotidase / UDP-sugar diphosphatase: ushA.
Step 2: Guanosine <=> Guanine. Guanosine + Orthophosphate <=> Guanine + alpha-D-Ribose 1-phosphate (R02147, EC 2.4.2.1). Catalysed by purine-nucleoside phosphorylase: deoD; purine-nucleoside/S-methyl-5'-thioadenosine phosphorylase / adenosine deaminase: ASU1_02535.
Step 3: Guanine => Xanthine. Reaction R01676. No gene is listed for this step.
Step 4: Xanthine => Urate. Reaction R02103 or R02107. No gene is listed for this step.

Further reactions
- D-Ribose 5-phosphate => 5-Phospho-alpha-D-ribose 1-diphosphate. ATP + D-Ribose 5-phosphate <=> AMP + 5-Phospho-alpha-D-ribose 1-diphosphate (R01049, EC 2.7.6.1). Catalysed by ribose-phosphate pyrophosphokinase: ASU1_02815.
- 1-(5'-Phosphoribosyl)-5-amino-4-imidazolecarboxamide <=> 5-Amino-4-imidazolecarboxyamide. 1-(5'-Phosphoribosyl)-5-amino-4-imidazolecarboxamide + Diphosphate <=> 5-Amino-4-imidazolecarboxyamide + 5-Phospho-alpha-D-ribose 1-diphosphate (R04378, EC 2.4.2.7). Catalysed by adenine phosphoribosyltransferase: ASU1_01380.
- AMP => Adenine. AMP + H2O <=> Adenine + D-Ribose 5-phosphate (R00182, EC 3.2.2.4). Catalysed by pyrimidine/purine-5'-nucleotide nucleosidase: ASU1_06455.
- Hypoxanthine => IMP. IMP + Diphosphate <=> Hypoxanthine + 5-Phospho-alpha-D-ribose 1-diphosphate (R01132, EC 2.4.2.8). Catalysed by hypoxanthine phosphoribosyltransferase: ASU1_03375.
- Adenine <=> Deoxyadenosine. Deoxyadenosine + Orthophosphate <=> Adenine + 2-Deoxy-D-ribose 1-phosphate (R02557, EC 2.4.2.1). Catalysed by purine-nucleoside phosphorylase: deoD.
- dAMP <=> dADP. ATP + dAMP <=> ADP + dADP (R01547, EC 2.7.4.3). Catalysed by adenylate kinase: adk.
- dAMP <=> Deoxyadenosine. dAMP + H2O <=> Deoxyadenosine + Orthophosphate (R02088, EC 3.1.3.5). Catalysed by 5'/3'-nucleotidase: surE; 5'-nucleotidase / UDP-sugar diphosphatase: ushA.
- Deoxyadenosine => Deoxyinosine. Deoxyadenosine + H2O <=> Deoxyinosine + Ammonia (R02556, EC 3.5.4.4). Catalysed by adenosine deaminase: ASU1_06435.
- Deoxyinosine <=> Hypoxanthine. Deoxyinosine + Orthophosphate <=> Hypoxanthine + 2-Deoxy-D-ribose 1-phosphate (R02748, EC 2.4.2.1). Catalysed by purine-nucleoside phosphorylase: deoD.
- AMP <=> Adenine. AMP + Diphosphate <=> Adenine + 5-Phospho-alpha-D-ribose 1-diphosphate (R00190, EC 2.4.2.7). Catalysed by adenine phosphoribosyltransferase: ASU1_01380.
- Adenosine <=> Adenine. Adenosine + Orthophosphate <=> Adenine + alpha-D-Ribose 1-phosphate (R01561, EC 2.4.2.1). Catalysed by purine-nucleoside phosphorylase: deoD; purine-nucleoside/S-methyl-5'-thioadenosine phosphorylase / adenosine deaminase: ASU1_02535.
- Xanthine => Xanthosine 5'-phosphate. Xanthosine 5'-phosphate + Diphosphate <=> Xanthine + 5-Phospho-alpha-D-ribose 1-diphosphate (R02142, EC 2.4.2.22, 2.4.2.8). Catalysed by hypoxanthine phosphoribosyltransferase: ASU1_03375; xanthine phosphoribosyltransferase: ASU1_01320.
- Xanthosine 5'-phosphate => Xanthosine. Xanthosine 5'-phosphate + H2O <=> Xanthosine + Orthophosphate (R02719, EC 3.1.3.5). Catalysed by 5'/3'-nucleotidase: surE; 5'-nucleotidase / UDP-sugar diphosphatase: ushA.
- Xanthosine <=> Xanthine. Xanthosine + Orthophosphate <=> Xanthine + alpha-D-Ribose 1-phosphate (R02297, EC 2.4.2.1). Catalysed by purine-nucleoside phosphorylase: deoD.
- Urea => HCO3- + Ammonia. Urea + 2 H2O <=> HCO3- + 2 Ammonia (R13420, EC 3.5.1.5). Catalysed by urease subunit alpha: ureC (ASU1_09550); urease subunit beta: ureB (ASU1_09545); urease subunit gamma: ureA (ASU1_09540).
- Carbamoyl phosphate => HCO3- + Ammonia. ATP + Ammonia + HCO3- <=> ADP + Carbamoyl phosphate + H2O (R00150, EC 2.7.2.2). Catalysed by carbamate kinase: ASU1_07250.
- P1,P4-Bis(5'-adenosyl)tetraphosphate => ADP. P1,P4-Bis(5'-adenosyl)tetraphosphate + H2O <=> 2 ADP (R00125, EC 3.6.1.41). Catalysed by bis(5'-nucleosyl)-tetraphosphatase (symmetrical): apaH (ASU1_03005).
- ATP => AMP. ATP + H2O <=> AMP + Diphosphate (R00087, EC 3.6.1.9). Catalysed by nucleoside triphosphate diphosphatase: ASU1_03640.
- ATP => 3',5'-Cyclic AMP. ATP <=> 3',5'-Cyclic AMP + Diphosphate (R00089, EC 4.6.1.1). Catalysed by adenylate cyclase, class 1: cyaA (ASU1_01060).
- 3',5'-Cyclic AMP => AMP. 3',5'-Cyclic AMP + H2O <=> AMP (R00191, EC 3.1.4.53). Catalysed by 3',5'-cyclic-AMP phosphodiesterase: ASU1_07550.
- ATP => dATP. ATP + Formate <=> dATP + CO2 + H2O (R11634, EC 1.1.98.6). Catalysed by ribonucleoside-triphosphate reductase (formate): ASU1_06355.
- Guanine => GMP. GMP + Diphosphate <=> Guanine + 5-Phospho-alpha-D-ribose 1-diphosphate (R01229, EC 2.4.2.22, 2.4.2.8). Catalysed by hypoxanthine phosphoribosyltransferase: ASU1_03375; xanthine phosphoribosyltransferase: ASU1_01320.
- dGTP => dGMP. dGTP + H2O <=> dGMP + Diphosphate (R01855, EC 3.6.1.-). Catalysed by XTP/dITP diphosphohydrolase: ASU1_02745.
- dGMP <=> Deoxyguanosine. dGMP + H2O <=> Deoxyguanosine + Orthophosphate (R01968, EC 3.1.3.5). Catalysed by 5'/3'-nucleotidase: surE; 5'-nucleotidase / UDP-sugar diphosphatase: ushA.
- dGMP <=> dGDP. ATP + dGMP <=> ADP + dGDP (R02090, EC 2.7.4.8). Catalysed by guanylate kinase: gmk.
- N6-Succino-2-amino-2'-deoxyadenylate => dZMP. N6-Succino-2-amino-2'-deoxyadenylate <=> dZMP + Fumarate (R12851, EC 4.3.2.2). Catalysed by adenylosuccinate lyase: ASU1_04850.
- dZMP => dZDP. dZMP + ATP <=> dZDP + ADP (R12852, EC 2.7.4.8). Catalysed by guanylate kinase: gmk.
- dZDP => dZTP. dZDP + ATP <=> dZTP + ADP (R12853, EC 2.7.4.6). Catalysed by nucleoside-diphosphate kinase: ASU1_02245.
- Deoxyguanosine <=> Guanine. Deoxyguanosine + Orthophosphate <=> Guanine + 2-Deoxy-D-ribose 1-phosphate (R01969, EC 2.4.2.1). Catalysed by purine-nucleoside phosphorylase: deoD.
- dGTP => Deoxyguanosine. dGTP + H2O <=> Deoxyguanosine + Triphosphate (R01856, EC 3.1.5.1). Catalysed by dGTPase: ASU1_05535.
- GTP => GMP. GTP + H2O <=> GMP + Diphosphate (R00426, EC 3.6.1.9). Catalysed by nucleoside triphosphate diphosphatase: ASU1_03640.
- GTP => Guanosine 3'-diphosphate 5'-triphosphate. ATP + GTP <=> AMP + Guanosine 3'-diphosphate 5'-triphosphate (R00429, EC 2.7.6.5). Catalysed by GTP pyrophosphokinase: relA (ASU1_05200); GTP diphosphokinase / guanosine-3',5'-bis(diphosphate) 3'-diphosphatase: ASU1_08310.
- Guanosine 3'-diphosphate 5'-triphosphate <=> Guanosine 3',5'-bis(diphosphate). Guanosine 3'-diphosphate 5'-triphosphate + H2O <=> Guanosine 3',5'-bis(diphosphate) + Orthophosphate (R03409, EC 3.6.1.11, 3.6.1.40). Catalysed by exopolyphosphatase / guanosine-5'-triphosphate,3'-diphosphate pyrophosphatase: ASU1_03270.
- Guanosine 3',5'-bis(diphosphate) <=> GDP. Guanosine 3',5'-bis(diphosphate) + H2O <=> GDP + Diphosphate (R00336, EC 3.1.7.2). Catalysed by GTP diphosphokinase / guanosine-3',5'-bis(diphosphate) 3'-diphosphatase: ASU1_08310.
- GTP => 3',5'-Cyclic GMP. GTP <=> 3',5'-Cyclic GMP + Diphosphate (R00434, EC 4.6.1.1). Catalysed by adenylate cyclase, class 1: cyaA.
- GTP => dGTP. GTP + Formate <=> dGTP + CO2 + H2O (R11633, EC 1.1.98.6). Catalysed by ribonucleoside-triphosphate reductase (formate): ASU1_06355.
- IDP <=> ITP. ATP + IDP <=> ADP + ITP (R00722, EC 2.7.4.6). Catalysed by nucleoside-diphosphate kinase: ASU1_02245.
- ITP => IMP. ITP + H2O <=> IMP + Diphosphate (R00720, EC 3.6.1.66). Catalysed by XTP/dITP diphosphohydrolase: ASU1_02745; nucleoside triphosphate diphosphatase: ASU1_03640.
- ADP-ribose => D-Ribose 5-phosphate. ADP-ribose + H2O <=> AMP + D-Ribose 5-phosphate (R01054, EC 3.6.1.13, 3.6.1.-). Catalysed by ADP-ribose diphosphatase: ASU1_07545; ADP compounds hydrolase: nudE (ASU1_00140).
- XTP => Xanthosine 5'-phosphate. XTP + H2O <=> Xanthosine 5'-phosphate + Diphosphate (R02720, EC 3.6.1.66). Catalysed by XTP/dITP diphosphohydrolase: ASU1_02745.
- dIDP <=> dITP. ATP + dIDP <=> ADP + dITP (R03530, EC 2.7.4.6). Catalysed by nucleoside-diphosphate kinase: ASU1_02245.
- dITP => 2'-Deoxyinosine 5'-phosphate. dITP + H2O <=> 2'-Deoxyinosine 5'-phosphate + Diphosphate (R03531, EC 3.6.1.66). Catalysed by XTP/dITP diphosphohydrolase: ASU1_02745.
- 2',3'-Cyclic AMP => 3'-AMP. 2',3'-Cyclic AMP + H2O <=> 3'-AMP (R03537, EC 3.1.4.16). Catalysed by 2',3'-cyclic-nucleotide 2'-phosphodiesterase / 3'-nucleotidase: cpdB (ASU1_03550), ASU1_09845.
- 3'-AMP => Adenosine. 3'-AMP + H2O <=> Adenosine + Orthophosphate (R01562, EC 3.1.3.6). Catalysed by 2',3'-cyclic-nucleotide 2'-phosphodiesterase / 3'-nucleotidase: cpdB, ASU1_09845; 5'/3'-nucleotidase: surE.
- 2',3'-Cyclic GMP => Guanosine 3'-phosphate. 2',3'-Cyclic GMP + H2O <=> Guanosine 3'-phosphate (R05135, EC 3.1.4.16). Catalysed by 2',3'-cyclic-nucleotide 2'-phosphodiesterase / 3'-nucleotidase: cpdB, ASU1_09845.
- Guanosine 3'-phosphate => Guanosine. Guanosine 3'-phosphate + H2O <=> Guanosine + Orthophosphate (R02148, EC 3.1.3.6). Catalysed by 2',3'-cyclic-nucleotide 2'-phosphodiesterase / 3'-nucleotidase: cpdB, ASU1_09845; 5'/3'-nucleotidase: surE.
- Sulfate => Adenylyl sulfate. ATP + Sulfate <=> Diphosphate + Adenylyl sulfate (R00529, EC 2.7.7.4). Catalysed by sulfate adenylyltransferase subunit 1: ASU1_07685; sulfate adenylyltransferase subunit 2: ASU1_07690.

Modules complete in this genome
- De novo purine biosynthesis, PRPP + glutamine => IMP (M00048)
- Adenine ribonucleotide biosynthesis, IMP => ADP,ATP (M00049)
- Guanine ribonucleotide biosynthesis, IMP => GDP,GTP (M00050)
- Deoxyribonucleotide biosynthesis, ADP/GDP/CDP/UDP => dATP/dGTP/dCTP/dUTP (M00053)
- PRPP biosynthesis, ribose-5P => PRPP (M00005)
